AGORA2 Actinomyces johnsonii F0542: Phenylalanine metabolism
Organism: Actinomyces johnsonii F0542
9 reactions and 9 genes.

1. chorismate synthase, EC 4.2.3.5
   5-O-(1-Carboxyvinyl)-3-phosphoshikimate → chorismate + phosphate  (cytosol)
   Genes: HMPREF1979_RS06525

2. 3-deoxy-D-arabino-heptulosonate 7-phosphate synthetase, EC 4.1.2.15
   D-Erythrose 4-phosphate + H2O + Phosphoenolpyruvate → 2-Dehydro-3-deoxy-D-arabino-heptonate 7-phosphate + phosphate  (cytosol)
   Genes: unknown gene and HMPREF1979_RS04760 and unknown gene

3. 3-dehydroquinate synthase, EC 4.2.3.4
   2-Dehydro-3-deoxy-D-arabino-heptonate 7-phosphate → 3-Dehydroquinate + phosphate  (cytosol)
   Genes: HMPREF1979_RS06520

4. 3-dehydroquinate dehydratase, irreversible, EC 4.2.1.10
   3-Dehydroquinate → 3-Dehydroshikimate + H2O  (cytosol)
   Genes: HMPREF1979_RS07855

5. shikimate dehydrogenase, EC 1.1.1.25
   3-Dehydroshikimate + H+ + NADPH ⇌ NADP+ + Shikimate  (cytosol)
   Genes: HMPREF1979_RS06530

6. shikimate kinase, EC 2.7.1.71
   ATP + Shikimate → ADP + H+ + Shikimate 5-phosphate  (cytosol)
   Genes: HMPREF1979_RS06515

7. L-arogenate:2-oxoglutarate aminotransferase, EC 2.6.1.57
   L-Arogenate + Oxaloacetate ⇌ L-aspartate + Prephenate  (cytosol)
   Genes: HMPREF1979_RS04505

8. prephenate dehydratase, EC 4.2.1.51
   H+ + Prephenate → CO2 + H2O + keto-phenylpyruvate  (cytosol)
   Genes: HMPREF1979_RS05615

9. Phenylalanine Transaminase, EC 2.6.1.1, 2.6.1.42, 2.6.1.5, 2.6.1.57, 2.6.1.58, 2.6.1.9
   2-Oxoglutarate + L-phenylalanine ⇌ L-glutamate + keto-phenylpyruvate  (cytosol)
   Genes: HMPREF1979_RS05110 and HMPREF1979_RS04505

Genes: HMPREF1979_RS06525, HMPREF1979_RS04760, HMPREF1979_RS06520, HMPREF1979_RS07855, HMPREF1979_RS04505, HMPREF1979_RS05110, HMPREF1979_RS05615, HMPREF1979_RS06530, HMPREF1979_RS06515